L-asparagine biosynthesis in Alaudala cheleensis

Class: Amino-acid biosynthesis. Proteins placed by automatic annotation (unreviewed entries).

Sub-pathway: L-asparagine from L-aspartate (L-Gln route)
Step 1 of 1: asparagine synthase (glutamine-hydrolyzing) (EC 6.3.5.4). Genes: Asns (ALACHE_R09994, A0A7L2C1M5)
  L-aspartate + L-glutamine + ATP + H2O = L-asparagine + L-glutamate + AMP + diphosphate + H(+) [RHEA:12228]
